Protein processing in endoplasmic reticulum - Variovorax boronicumulans
KEGG pathway vbo04141
Organism: Variovorax boronicumulans (Prokaryotes > Bacteria > Betaproteobacteria > Variovorax)
Projected from a reference pathway through KEGG orthologs, so not all of it need apply to this organism.
Class: Genetic Information Processing > Folding, sorting and degradation

## Genes
- CKY39_30755: molecular chaperone HtpG [K04079]
- CKY39_10580: heat-shock protein Hsp20 [K13993]
- CKY39_10585: heat-shock protein Hsp20 [K13993]
- CKY39_22850: heat-shock protein Hsp20 [K13993]
